LPS core biosynthesis in Gluconobacter aidae

Class: Bacterial outer membrane biogenesis. Proteins placed by automatic annotation (unreviewed entries).

Member: lipid IVA 3-deoxy-D-manno-octulosonic acid transferase (EC 2.4.99.12). Genes: GFJ39_03255 (A0A7X1SNW6)
  lipid IVA (E. coli) + CMP-3-deoxy-beta-D-manno-octulosonate = alpha-Kdo-(2->6)-lipid IVA (E. coli) + CMP + H(+) [RHEA:28066]
